Gluconeogenesis in Verminephrobacter eiseniae EF01-2

Genome GCF_000015565.1 (Betaproteobacteria); 3 of 6 orthologous groups present.

- PpsA, Phosphoenolpyruvate synthase/pyruvate phosphate dikinase (COG0574; EC 2.7.9.1;EC 2.7.9.2): VEIS_RS10030 (WP_011809806.1, 801 aa)
- Fbp, Fructose-1,6-bisphosphatase (COG0158; EC 3.1.3.11): VEIS_RS05640 (WP_011808932.1, 335 aa)
- SuhB, Archaeal fructose-1,6-bisphosphatase (COG0483; EC 3.1.3.11): VEIS_RS20555 (WP_011811940.1, 297 aa)
Not found in this genome: PckA (COG1866), PckG (COG1274), FbpC (COG3855)
